A KEGG organism pathway
Organism: Sphingobium amiense (Prokaryotes > Bacteria > Alphaproteobacteria > Sphingobium)
The steps and any description are KEGG's general ones. This genome's genes are matched to them by orthology.

Reaction sequence 1
1) L-Aspartate => Iminoaspartate. L-Aspartate + Oxygen <=> Iminoaspartate + Hydrogen peroxide (R00481, EC 1.4.3.16). Catalysed by L-aspartate oxidase: SAMIE_1002170.
2) Iminoaspartate => Quinolinate. Quinolinate + 2 H2O + Orthophosphate <=> Iminoaspartate + Glycerone phosphate (R04292, EC 2.5.1.72). Catalysed by quinolinate synthase: SAMIE_1021350.
3) Quinolinate => Nicotinate D-ribonucleotide. Nicotinate D-ribonucleotide + Diphosphate + CO2 <=> Quinolinate + 5-Phospho-alpha-D-ribose 1-diphosphate (R03348, EC 2.4.2.19). Catalysed by nicotinate-nucleotide pyrophosphorylase (carboxylating): SAMIE_1021330.
4) Nicotinate D-ribonucleotide <=> Deamino-NAD+. ATP + Nicotinate D-ribonucleotide <=> Diphosphate + Deamino-NAD+ (R03005, EC 2.7.7.18). Catalysed by nicotinate-nucleotide adenylyltransferase: SAMIE_1025750.
5) Deamino-NAD+ => NAD+. ATP + Deamino-NAD+ + Ammonia <=> AMP + Diphosphate + NAD+ (R00189, EC 6.3.1.5). Catalysed by NAD+ synthase: SAMIE_1028190.

Further reactions
- Succinate semialdehyde => Succinate. Succinate semialdehyde + NAD+ + H2O <=> Succinate + NADH + H+ (R00713, EC 1.2.1.16, 1.2.1.24). Catalysed by succinate-semialdehyde dehydrogenase / glutarate-semialdehyde dehydrogenase: SAMIE_1004700; succinate-semialdehyde dehydrogenase: SAMIE_1033620.
- Succinate semialdehyde => Succinate. Succinate semialdehyde + NADP+ + H2O <=> Succinate + NADPH + H+ (R00714, EC 1.2.1.16, 1.2.1.79). Catalysed by succinate-semialdehyde dehydrogenase / glutarate-semialdehyde dehydrogenase: SAMIE_1004700; succinate-semialdehyde dehydrogenase: SAMIE_1033620.
- Deamino-NAD+ => Nicotinate D-ribonucleotide. Deamino-NAD+ + H2O <=> AMP + Nicotinate D-ribonucleotide (R03004, EC 3.6.1.22, 3.6.1.9). Catalysed by NAD+ diphosphatase: SAMIE_1031960; nucleoside triphosphate diphosphatase: SAMIE_1013110.
- NAD+ => Nicotinamide D-ribonucleotide. NAD+ + H2O <=> AMP + Nicotinamide D-ribonucleotide (R00103, EC 3.6.1.22, 3.6.1.9). Catalysed by NAD+ diphosphatase: SAMIE_1031960; nucleoside triphosphate diphosphatase: SAMIE_1013110.
- Nicotinamide D-ribonucleotide <=> NAD+. ATP + Nicotinamide D-ribonucleotide <=> Diphosphate + NAD+ (R00137, EC 2.7.7.18). Catalysed by nicotinate-nucleotide adenylyltransferase: SAMIE_1025750.
- NAD+ => NADP+. ATP + NAD+ <=> ADP + NADP+ (R00104, EC 2.7.1.23). Catalysed by NAD+ kinase: SAMIE_1015150.
- NAD+ => Nicotinamide. NAD+ + Histone N6-acetyl-L-lysine + H2O <=> Nicotinamide + Histone-L-lysine + O-Acetyl-ADP-ribose + H+ (R10633, EC 2.3.1.286). Catalysed by NAD-dependent protein deacetylase/lipoamidase: SAMIE_1013580.
- NAD+ => Nicotinamide. NAD+ + Protein N6-acetyl-L-lysine + H2O <=> Nicotinamide + Protein lysine + O-Acetyl-ADP-ribose + H+ (R10634, EC 2.3.1.286). Catalysed by NAD-dependent protein deacetylase/lipoamidase: SAMIE_1013580.
- NAD+ <=> NADP+. NADPH + NAD+ + H+ <=> NADP+ + NADH + H+ (R13176, EC 7.1.1.1). Catalysed by proton-translocating NAD(P)+ transhydrogenase subunit alpha: SAMIE_1019590; proton-translocating NAD(P)+ transhydrogenase subunit beta: SAMIE_1019570.
- Nicotinamide D-ribonucleotide => Nicotinate D-ribonucleotide. Nicotinamide D-ribonucleotide + H2O <=> Nicotinate D-ribonucleotide + Ammonia (R02322, EC 3.5.1.42). Catalysed by nicotinamide-nucleotide amidase: SAMIE_1013200.

The pathway described above: Nicotinate and nicotinamide metabolism - Sphingobium amiense
KEGG pathway sami00760
Class: Metabolism > Metabolism of cofactors and vitamins

Modules complete in this genome
- NAD biosynthesis, aspartate => quinolinate => NAD (M00115)
